Organism: Rattus norvegicus (translated from human by orthology)
Evidence: text mining, prediction, high-throughput screens or automatic expansion of pathway diagrams; not curated as such by hand

Text-mined or predicted regulation:
1. Transcription factors without a cited paper, each regulates transcription of [this gene product]: Egr1, Fos, Tfap2c [PAZAR, DoRothEA confidence D]

Target: Klhl40
Identifier: D4AA43